Cell wall organisation > pectin > modification and degradation > polygalacturonase activities > polygalacturonase (QRT3)
Beta vulgaris, MapMan bin assignment (PLAZA 5.0)

Identifier: 21.3.5.1.2
Parent bin: Cell wall organisation > pectin > modification and degradation > polygalacturonase activities

Genes assigned to this bin (2):
- EL10Ac7g16884
- EL10Ac8g18447
